Phosphatidylethanolamine biosynthesis in Williopsis jadinii

Class: Phospholipid metabolism. Proteins placed by automatic annotation (unreviewed entries).

Sub-pathway: phosphatidylethanolamine from CDP-diacylglycerol
Step 2 of 2: phosphatidylserine decarboxylase (EC 4.1.1.65). Genes: PSD2 (CYBJADRAFT_165771, A0A1E4SAK1)
  a 1,2-diacyl-sn-glycero-3-phospho-L-serine + H(+) = a 1,2-diacyl-sn-glycero-3-phosphoethanolamine + CO2 [RHEA:20828]

Not placed at a step:
Other members. Genes: CYBJADRAFT_110725 (A0A1E4RWQ6), CYBJADRAFT_130409 (A0A1E4RXR6)
